# alpha-Linolenic acid metabolism - Aquila chrysaetos chrysaetos (golden eagle)
KEGG pathway achc00592
Organism: Aquila chrysaetos chrysaetos (golden eagle) (Eukaryotes > Animals > Birds > Accipitriformes)
Genes are placed on KEGG's reference pathway by orthology. The organism may not use every step.
Class: Metabolism > Lipid metabolism

[Reactions]
- OPC8-CoA => trans-2-Enoyl-OPC8-CoA. OPC8-CoA + FAD <=> trans-2-Enoyl-OPC8-CoA + FADH2 (R07888, EC 1.3.3.6). Catalysed by acyl-CoA oxidase: ACOX1 (115341218), ACOX3 (115345673).
- 3-Oxo-OPC8-CoA => OPC6-CoA. OPC6-CoA + Acetyl-CoA <=> CoA + 3-Oxo-OPC8-CoA (R07891, EC 2.3.1.16). Catalysed by acetyl-CoA acyltransferase 1: ACAA1 (115338845).
- OPC6-CoA => trans-2-Enoyl-OPC6-CoA. OPC6-CoA + FAD <=> trans-2-Enoyl-OPC6-CoA + FADH2 (R07892, EC 1.3.3.6). Catalysed by acyl-CoA oxidase: ACOX1, ACOX3.
- 3-Oxo-OPC6-CoA => OPC4-CoA. OPC4-CoA + Acetyl-CoA <=> CoA + 3-Oxo-OPC6-CoA (R07895, EC 2.3.1.16). Catalysed by acetyl-CoA acyltransferase 1: ACAA1.
- OPC4-CoA => trans-2-Enoyl-OPC4-CoA. OPC4-CoA + FAD <=> trans-2-Enoyl-OPC4-CoA + FADH2 (R07896, EC 1.3.3.6). Catalysed by acyl-CoA oxidase: ACOX1, ACOX3.
- 3-Oxo-OPC4-CoA => (+)-7-Isojasmonic acid CoA. (+)-7-Isojasmonic acid CoA + Acetyl-CoA <=> CoA + 3-Oxo-OPC4-CoA (R07899, EC 2.3.1.16). Catalysed by acetyl-CoA acyltransferase 1: ACAA1.
- (9Z,12Z,15Z)-Octadecatrienoic acid => Stearidonic acid. (9Z,12Z,15Z)-Octadecatrienoic acid + Reduced acceptor + Oxygen <=> Stearidonic acid + Acceptor + 2 H2O (R07861, EC 1.14.19.-). Catalysed by acyl-CoA 6-desaturase (Delta-6 desaturase): FADS2 (115352166).
- Phosphatidylcholine => (9Z,12Z,15Z)-Octadecatrienoic acid. Phosphatidylcholine + H2O <=> 1-Acyl-sn-glycero-3-phosphocholine + (9Z,12Z,15Z)-Octadecatrienoic acid (R07859, EC 3.1.1.4). Catalysed by secretory phospholipase A2: PLA2G10 (115335865), PLA2G12A (115341732), 115342908, 115343057, 115343061, 115343063, 115343643, PLA2G3 (115345649), PLA2G1B (115346627), PLA2G12B (115347922); phospholipase B1, membrane-associated: PLB1 (115350388); cytosolic phospholipase A2: 115334029, 115336920, 115336927, 115336931, PLA2G4F (115338339), 115338603, 115338604, PLA2G4C (115344245), PLA2G4A (115348713), 115350857, 115353588; calcium-independent phospholipase A2: PLA2G6 (115352605).
